Cend1
Organism: Mus musculus (translated from human by orthology)
Identifier: Q9JKC6
Protein name: Cell cycle exit and neuronal differentiation protein 1

Regulation collected from pathway and interaction resources:
- Binding partners, no direction known: Ubqln4 [HPRD, SPIKE; PMID 16713569, 17145710]